Organism: Ruania alba. Proteins placed by automatic annotation (unreviewed entries).

Sub-pathway: L-ectoine from L-aspartate 4-semialdehyde
Step 1 of 3: diaminobutyrate--2-oxoglutarate transaminase (EC 2.6.1.76). Genes: SAMN04488554_0710 (A0A1H5DK91)
  L-2,4-diaminobutanoate + 2-oxoglutarate = L-aspartate 4-semialdehyde + L-glutamate [RHEA:11160]
Step 2 of 3: diaminobutyrate acetyltransferase (EC 2.3.1.178). Genes: ectA (SAMN04488554_0711, A0A1H5DKP7)
  L-2,4-diaminobutanoate + acetyl-CoA = (2S)-4-acetamido-2-aminobutanoate + CoA + H(+) [RHEA:16901]
Step 3 of 3: ectoine synthase (EC 4.2.1.108). Genes: ectC (SAMN04488554_0709, A0A1H5DKA8)
  (2S)-4-acetamido-2-aminobutanoate = L-ectoine + H2O [RHEA:17281]

Pathway: ectoine biosynthesis (amine and polyamine biosynthesis) in Ruania alba.
